Organism: Rathayibacter oskolensis. Proteins placed by automatic annotation (unreviewed entries).

Sub-pathway: L-glutamate 5-semialdehyde from L-glutamate
Step 2 of 2: glutamate-5-semialdehyde dehydrogenase (EC 1.2.1.41). Genes: proA (SAMN06295885_1399, A0A1X7NJX5)
  L-glutamate 5-semialdehyde + phosphate + NADP(+) = L-glutamyl 5-phosphate + NADPH + H(+) [RHEA:19541]

Sub-pathway: L-proline from L-glutamate 5-semialdehyde
Step 1 of 1: pyrroline-5-carboxylate reductase (EC 1.5.1.2). Genes: proC (SAMN06295885_2480, A0A1X7P2I4)
  L-proline + NAD(+) = (S)-1-pyrroline-5-carboxylate + NADH + 2 H(+) [RHEA:14105]
  L-proline + NADP(+) = (S)-1-pyrroline-5-carboxylate + NADPH + 2 H(+) [RHEA:14109]

Not placed at a step:
Other members. Genes: SAMN06295885_1932 (A0A1X7NVF3)

Pathway: L-proline biosynthesis (amino-acid biosynthesis) in Rathayibacter oskolensis.
